Organism: Trinickia symbiotica. Proteins placed by automatic annotation (unreviewed entries).

Sub-pathway: formate from formaldehyde (H(4)MPT route)
Step 3 of 5: methenyltetrahydromethanopterin cyclohydrolase (EC 3.5.4.27). Genes: mch (C0Z20_03820, A0A2N7X861)
  5,10-methenyl-5,6,7,8-tetrahydromethanopterin + H2O = N(5)-formyl-5,6,7,8-tetrahydromethanopterin + H(+) [RHEA:19053]
Step 4 of 5: formylmethanofuran--tetrahydromethanopterin N-formyltransferase (EC 2.3.1.101). Genes: fhcD (C0Z20_03680, A0A2N7X8K1)
  N-formylmethanofuran + 5,6,7,8-tetrahydromethanopterin + H(+) = N(5)-formyl-5,6,7,8-tetrahydromethanopterin + methanofuran [RHEA:18061]

Pathway: formaldehyde degradation (one-carbon metabolism) in Trinickia symbiotica.
